Organism: Arabidopsis thaliana
Source: MapMan bin assignment (MapMan store resource 532)

Genes assigned to this bin (1):
- ADH1 (alcohol dehydrogenase 1)

MapMan bin: Carbohydrate metabolism > fermentation > acetic acid biosynthesis > alcohol dehydrogenase (ADH)
Identifier: 3.11.1.2
Parent bin: Carbohydrate metabolism > fermentation > acetic acid biosynthesis
